A KEGG organism pathway
Organism: Pyrobaculum ferrireducens (Prokaryotes > Archaea > Thermoproteota > Pyrobaculum)
Projected from a reference pathway through KEGG orthologs, so not all of it need apply to this organism.

Reaction sequence 1
Step 1: L-Glutamate => LysW-L-glutamate. L-Glutamate + alpha-Aminoadipate carrier protein LysW + ATP <=> LysW-L-glutamate + ADP + Orthophosphate (R10929, EC 6.3.2.60). Catalysed by glutamate---[amino group carrier protein] ligase: P186_2397.
Step 2: LysW-L-glutamate => LysW-L-glutamyl 5-phosphate. LysW-L-glutamate + ATP <=> LysW-L-glutamyl 5-phosphate + ADP (R10930, EC 2.7.2.19). Catalysed by [amino group carrier protein]-L-2-aminoadipate/L-glutamate 6-kinase: P186_1635.
Step 3: LysW-L-glutamyl 5-phosphate => LysW-L-glutamate 5-semialdehyde. LysW-L-glutamyl 5-phosphate + NADPH + H+ <=> LysW-L-glutamate 5-semialdehyde + NADP+ + Orthophosphate (R10931, EC 1.2.1.106). Catalysed by [amino group carrier protein]-6-phospho-L-2-aminoadipate/5-phospho-L-glutamate reductase: P186_1636.
Step 4: LysW-L-glutamate 5-semialdehyde => LysW-L-ornithine. LysW-L-glutamate 5-semialdehyde + L-Glutamate <=> LysW-L-ornithine + 2-Oxoglutarate (R10932, EC 2.6.1.-). Catalysed by [amino-group carrier protein]-gamma-(L-lysyl/L-ornithyl)-L-glutamate aminotransferase: P186_1106.
Step 5: LysW-L-ornithine => L-Ornithine. LysW-L-ornithine + H2O <=> L-Ornithine + alpha-Aminoadipate carrier protein LysW (R10933, EC 3.5.1.132). Catalysed by [amino group carrier protein]-lysine/ornithine hydrolase: P186_1739.

Reaction sequence 2
Step 1: Carbamoyl phosphate + L-Ornithine => L-Citrulline. Carbamoyl phosphate + L-Ornithine <=> Orthophosphate + L-Citrulline (R01398, EC 2.1.3.3). Catalysed by ornithine carbamoyltransferase: P186_0224.
Step 2: L-Citrulline + L-Aspartate => N-(L-Arginino)succinate. ATP + L-Citrulline + L-Aspartate <=> AMP + Diphosphate + N-(L-Arginino)succinate (R01954, EC 6.3.4.5). Catalysed by argininosuccinate synthase: P186_1630.
Step 3: N-(L-Arginino)succinate => L-Arginine + Fumarate. N-(L-Arginino)succinate <=> Fumarate + L-Arginine (R01086, EC 4.3.2.1). Catalysed by argininosuccinate lyase: P186_1628.

Reaction sequence 3 (genes listed for only part of it)
Step 1: Ammonia => L-Glutamine. ATP + L-Glutamate + Ammonia <=> ADP + Orthophosphate + L-Glutamine (R00253, EC 6.3.1.2). Catalysed by glutamine synthetase: P186_1728.
Step 2: L-Glutamine => Carbamoyl phosphate. 2 ATP + L-Glutamine + HCO3- + H2O <=> 2 ADP + Orthophosphate + L-Glutamate + Carbamoyl phosphate (R00575, EC 6.3.5.5). Catalysed by carbamoyl-phosphate synthase large subunit: P186_2396; carbamoyl-phosphate synthase small subunit: P186_2395.
Step 3: Carbamoyl phosphate => L-Citrulline. Reaction R01398 (P186_0224), as in step 1 of reaction sequence 2.
Step 4: L-Citrulline => N-(L-Arginino)succinate. Reaction R01954 (P186_1630), as in step 2 of reaction sequence 2.
Step 5: N-(L-Arginino)succinate => L-Arginine. Reaction R01086 (P186_1628), as in step 3 of reaction sequence 2.
Step 6: L-Arginine => CO2 + Ammonia. Reaction R13308. No gene is listed for this step.

Further reactions
- L-Glutamate <=> Ammonia. L-Glutamate + NAD+ + H2O <=> 2-Oxoglutarate + Ammonia + NADH + H+ (R00243, EC 1.4.1.2). Catalysed by glutamate dehydrogenase: P186_0612.
- Ammonia <=> Carbamoyl phosphate. ATP + Ammonia + HCO3- <=> ADP + Carbamoyl phosphate + H2O (R00150, EC 2.7.2.2). Catalysed by carbamate kinase: P186_2850.
- L-Glutamine => Ammonia. L-Glutamine + H2O <=> L-Glutamate + Ammonia (R00256, EC 3.5.1.2, 6.3.5.5). Catalysed by carbamoyl-phosphate synthase large subunit: P186_2396; carbamoyl-phosphate synthase small subunit: P186_2395; phosphoribosylformylglycinamidine synthase subunit PurQ / glutaminase: P186_0975.
- 2-Oxoglutarate => L-Glutamate. L-Aspartate + 2-Oxoglutarate <=> Oxaloacetate + L-Glutamate (R00355, EC 2.6.1.1). Catalysed by aspartate aminotransferase: P186_0208, P186_0478.

Other genes on the map
- P186_1631: putative lysine biosynthesis protein [K05826]

The pathway described above: Arginine biosynthesis - Pyrobaculum ferrireducens
KEGG pathway pyr00220
Class: Metabolism > Amino acid metabolism

Modules complete in this genome
- Ornithine biosynthesis, mediated by LysW, glutamate => ornithine (M00763)
- Arginine biosynthesis, ornithine => arginine (M00844)
